A KEGG organism pathway
Organism: Dipodomys spectabilis (banner-tailed kangaroo rat) (Eukaryotes > Animals > Mammals > Rodents)
Derived from the reference map by orthology, which does not show that the pathway is active here.

Interactions and regulation (reference wiring, genes placed by orthology):
Ifng binds Ifngr1/Ifngr2.
Ifngr1/Ifngr2 binds Jak1/Jak2.
Jak1/Jak2 activates Stat1 by phosphorylation.
Stat1 activates Ciita.
Stat1 induces expression of 122115440 [IRGM] and Nos2.
Ciita induces expression of 122111099 [MHC2] group (122111099 [MHC2], 122111100 [MHC2], 122111152 [MHC2], 122111153 [MHC2], 122111154 [MHC2], 122111155 [MHC2], 122111156 [MHC2], 122111157 [MHC2], 122111160 [MHC2], 122111352 [MHC2], 122111353 [MHC2]).
Ly96 binds Tlr4.
Tlr4 activates Myd88.
Myd88 activates Irak1/Irak4.
Irak1/Irak4 activates Traf6.
Traf6 activates the complex of Tab1/Tab2 + Map3k7.
Socs1 inhibits Jak1/Jak2 by binding.
Lamc1 group (Lamc1, Lamb1, Lama2, Lama1, Lama3, Lama5, Lama4, Lamb2, Lamb3, Lamb4, Lamc2, Lamc3) binds Itga6/Itgb1.
Hspa8/Hspa1a/122111513 [HSPA1_6_8] binds Tlr2.
Tlr2 activates Myd88.
Map3k7 activates Map2k3/Map2k6 and Chuk/Ikbkb/Ikbkg by phosphorylation.
Map3k7 indirectly activates Mapk10/Mapk9/Mapk8 and Mapk1/Mapk3 by phosphorylation.
Map2k3/Map2k6 activates Mapk13/Mapk14/Mapk12 by phosphorylation.
Chuk/Ikbkb/Ikbkg phosphorylates Nfkbia/Nfkbib.
Nfkbia/Nfkbib dissociates from Nfkb1/Rela.
Nfkb1/Rela induces expression of Nos2, Il12a/Il12b, Tnf, Bcl2/Bcl2l1 and Birc2/Xiap.
Birc2/Xiap inhibits Casp9 and Casp3.
Casp9 activates Casp3.
Tnf binds Tnfrsf1a.
Tnfrsf1a indirectly activates Casp8.
Casp8 activates Casp3.
Cd40lg binds Cd40.
Cd40 indirectly induces expression of Il12a/Il12b.
Gnai2 group (Gnai2, Gnai3, Gnai1, Gnao1) indirectly activates Pik3cg/Pik3r6/Pik3r5.
Pik3cg/Pik3r6/Pik3r5 activates Pdpk1 via Phosphatidylinositol-3,4,5-trisphosphate.
Pdpk1 activates Akt2/Akt1/Akt3 by phosphorylation.
Akt2/Akt1/Akt3 inhibits Bad by phosphorylation.
122110854 [CYC] group (122110854 [CYC], 122112201 [CYC], 122115021 [CYC], 122116980 [CYC], 122117286 [CYC], 122124195 [CYC]) activates Casp9.
Ppif activates 122095631 [CCR5].
122095631 [CCR5] activates Gnai2 group.
Gnai2 group indirectly induces expression of Il12a/Il12b.
Alox5 is linked to Lipoxin A4 (relation type not given).
Il10 binds Il10ra/Il10rb.
Il10ra/Il10rb binds Jak1/Tyk2.
Jak1/Tyk2 activates Stat3 by phosphorylation.
Stat3 indirectly represses expression of Il12a/Il12b.

Genes:
Alox5 (122122367): LOW QUALITY PROTEIN: polyunsaturated fatty acid 5-lipoxygenase [K00461; EC 1.13.11.34]
Bad (122105036): bcl2-associated agonist of cell death isoform X1 [K02158]
Bcl2 (122119434): apoptosis regulator Bcl-2 isoform X1 [K02161]
Casp3 (122126104): caspase-3 isoform X1 [K02187; EC 3.4.22.56]
Nfkb1 (122127164): nuclear factor NF-kappa-B p105 subunit isoform X1 [K02580]
Nfkbib (122097420): NF-kappa-B inhibitor beta [K02581]
Tnf (122111281): tumor necrosis factor isoform X1 [K03156]
Tnfrsf1a (122102541): tumor necrosis factor receptor superfamily member 1A [K03158]
Cd40 (122120440): tumor necrosis factor receptor superfamily member 5 isoform X1 [K03160]
Cd40lg (122097106): CD40 ligand [K03161]
Traf6 (122117775): TNF receptor-associated factor 6 isoform X1 [K03175; EC 2.3.2.27]
Hspa8 (122110292): heat shock cognate 71 kDa protein [K03283]
Hspa1a (122111476): heat shock 70 kDa protein 1A [K03283]
122111513: heat shock 70 kDa protein 1-like [K03283]
122095631: C-C chemokine receptor type 5-like [K04180]
Mapk1 (122095844): mitogen-activated protein kinase 1 [K04371; EC 2.7.11.24]
Mapk3 (122096287): mitogen-activated protein kinase 3 [K04371; EC 2.7.11.24]
Casp8 (122096450): caspase-8 [K04398; EC 3.4.22.61]
Casp9 (122099125): caspase-9 [K04399; EC 3.4.22.62]
Tab1 (122123572): TGF-beta-activated kinase 1 and MAP3K7-binding protein 1 [K04403]
Tab2 (122102982): TGF-beta-activated kinase 1 and MAP3K7-binding protein 2 [K04404]
Map3k7 (122107728): mitogen-activated protein kinase kinase kinase 7 isoform X1 [K04427; EC 2.7.11.25]
Map2k3 (122103259): dual specificity mitogen-activated protein kinase kinase 3 [K04432; EC 2.7.12.2]
Map2k6 (122128383): dual specificity mitogen-activated protein kinase kinase 6 isoform X1 [K04433; EC 2.7.12.2]
Mapk10 (122097824): mitogen-activated protein kinase 10 isoform X1 [K04440; EC 2.7.11.24]
Mapk9 (122115378): mitogen-activated protein kinase 9 isoform X1 [K04440; EC 2.7.11.24]
Mapk8 (122116492): mitogen-activated protein kinase 8 isoform X1 [K04440; EC 2.7.11.24]
Mapk13 (122111502): mitogen-activated protein kinase 13 [K04441; EC 2.7.11.24]
Mapk14 (122111503): mitogen-activated protein kinase 14 isoform X1 [K04441; EC 2.7.11.24]
Mapk12 (122123649): mitogen-activated protein kinase 12 isoform X1 [K04441; EC 2.7.11.24]
Jak2 (122124653): tyrosine-protein kinase JAK2 isoform X1 [K04447; EC 2.7.10.2]
Akt2 (122097416): RAC-beta serine/threonine-protein kinase [K04456; EC 2.7.11.1]
Akt1 (122101263): RAC-alpha serine/threonine-protein kinase [K04456; EC 2.7.11.1]
Akt3 (122126696): RAC-gamma serine/threonine-protein kinase isoform X1 [K04456; EC 2.7.11.1]
Chuk (122115917): inhibitor of nuclear factor kappa-B kinase subunit alpha isoform X1 [K04467; EC 2.7.11.10]
Gnao1 (122116328): guanine nucleotide-binding protein G(o) subunit alpha isoform X1 [K04534]
Bcl2l1 (122120267): bcl-2-like protein 1 isoform X1 [K04570]
Gnai2 (122095572): guanine nucleotide-binding protein G(i) subunit alpha-2 [K04630]
Gnai3 (122105366): guanine nucleotide-binding protein G(i) subunit alpha-3 [K04630]
Gnai1 (122111882): guanine nucleotide-binding protein G(i) subunit alpha-1 [K04630]
Ifng (122124303): interferon gamma [K04687]
Stat3 (122103310): signal transducer and activator of transcription 3 isoform X1 [K04692]
Socs1 (122123828): suppressor of cytokine signaling 1 [K04694]
Xiap (122109926): E3 ubiquitin-protein ligase XIAP [K04725; EC 2.3.2.27]
Myd88 (122096770): myeloid differentiation primary response protein MyD88 [K04729]
Irak1 (122097062): interleukin-1 receptor-associated kinase 1 [K04730; EC 2.7.11.1]
Irak4 (122106144): interleukin-1 receptor-associated kinase 4 [K04733; EC 2.7.11.1]
Nfkbia (122106511): NF-kappa-B inhibitor alpha [K04734]
Rela (122105094): transcription factor p65 isoform X1 [K04735]
Ifngr1 (122118073): interferon gamma receptor 1 isoform X1 [K05132]
Ifngr2 (122114285): interferon gamma receptor 2 isoform X1 [K05133]
Il10ra (122110347): interleukin-10 receptor subunit alpha [K05134]
Il10rb (122114216): interleukin-10 receptor subunit beta isoform X1 [K05135]
Ly96 (122108673): lymphocyte antigen 96 [K05400]
Il12a (122112737): interleukin-12 subunit alpha [K05406]
Il12b (122125036): interleukin-12 subunit beta [K05425]
Il10 (122109459): interleukin-10 [K05443]
Lamc1 (122103719): laminin subunit gamma-1 [K05635]
Lamb1 (122111854): laminin subunit beta-1 [K05636]
Lama2 (122121860): laminin subunit alpha-2 [K05637]
Lama1 (122124478): laminin subunit alpha-1 [K05637]
Itgb1 (122112991): integrin beta-1 [K05719]
Lama3 (122104384): laminin subunit alpha-3 isoform X1 [K06240]
Lama5 (122125001): laminin subunit alpha-5 [K06240]
Lama4 (122100019): laminin subunit alpha-4 [K06241]
Lamb2 (122095643): laminin subunit beta-2 isoform X1 [K06243]
Lamb3 (122109580): laminin subunit beta-3 [K06244]
Lamb4 (122111961): laminin subunit beta-4 [K06245]
Lamc2 (122103934): laminin subunit gamma-2 [K06246]
Lamc3 (122108868): laminin subunit gamma-3 [K06247]
Pdpk1 (122123899): 3-phosphoinositide-dependent protein kinase 1 isoform X1 [K06276; EC 2.7.11.1]
Itga6 (122120069): integrin alpha-6 isoform X1 [K06485]
122111099: HLA class II histocompatibility antigen, DP alpha 1 chain [K06752]
122111100: HLA class II histocompatibility antigen, DO alpha chain [K06752]
122111152: HLA class II histocompatibility antigen, DO beta chain-like [K06752]
122111153: HLA class II histocompatibility antigen, DR beta 4 chain-like [K06752]
122111154: H-2 class II histocompatibility antigen, E-S beta chain-like [K06752]
122111155: HLA class II histocompatibility antigen, DR beta 4 chain-like [K06752]
122111156: HLA class II histocompatibility antigen, DR alpha chain [K06752]
122111157: DLA class II histocompatibility antigen, DR-1 beta chain-like [K06752]
122111160: HLA class II histocompatibility antigen, DP beta 1 chain-like [K06752]
122111352: HLA class II histocompatibility antigen, DM beta chain [K06752]
122111353: HLA class II histocompatibility antigen, DM alpha chain [K06752]
Ikbkb (122107663): inhibitor of nuclear factor kappa-B kinase subunit beta isoform X1 [K07209; EC 2.7.11.10]
Ikbkg (122097005): NF-kappa-B essential modulator isoform X1 [K07210]
Ciita (122123888): MHC class II transactivator isoform X1 [K08060; EC 2.7.11.1]
122110854: cytochrome c [K08738]
122112201: cytochrome c [K08738]
122115021: cytochrome c [K08738]
122116980: cytochrome c [K08738]
122117286: cytochrome c [K08738]
122124195: cytochrome c [K08738]
Ppif (122116536): peptidyl-prolyl cis-trans isomerase F, mitochondrial [K09565; EC 5.2.1.8]
Tlr2 (122127146): toll-like receptor 2 [K10159]
Tlr4 (122107098): toll-like receptor 4 isoform X1 [K10160]
Jak1 (122110980): tyrosine-protein kinase JAK1 [K11217; EC 2.7.10.2]
Tyk2 (122119834): non-receptor tyrosine-protein kinase TYK2 [K11219; EC 2.7.10.2]
Stat1 (122115055): signal transducer and activator of transcription 1-alpha/beta [K11220]
Ldlr (122119822): low-density lipoprotein receptor [K12473]
Nos2 (122120264): nitric oxide synthase, inducible [K13241; EC 1.14.13.39]
Tgfb1 (122097410): transforming growth factor beta-1 proprotein [K13375]
Tgfb2 (122109464): transforming growth factor beta-2 proprotein isoform X1 [K13376]
Tgfb3 (122118877): transforming growth factor beta-3 proprotein isoform X1 [K13377]
122115440: immunity-related GTPase family M protein [K14139; EC 3.6.5.-]
Birc2 (122110391): baculoviral IAP repeat-containing protein 2 [K16060]
Pik3cg (122111901): phosphatidylinositol 4,5-bisphosphate 3-kinase catalytic subunit gamma isoform isoform X1 [K21289; EC 2.7.1.153]
Pik3r6 (122119152): phosphoinositide 3-kinase regulatory subunit 6 [K21290]
Pik3r5 (122120285): phosphoinositide 3-kinase regulatory subunit 5 [K21290]

The pathway described above: Toxoplasmosis - Dipodomys spectabilis (banner-tailed kangaroo rat)
KEGG pathway dsp05145
Class: Human Diseases > Infectious disease: parasitic
